Proline biosynthesis in Croceibacterium atlanticum 26DY36

Genome GCF_001008165.2 (Alphaproteobacteria); 4 of 4 orthologous groups present.

- ProB, Glutamate 5-kinase (COG0263; EC 2.7.2.11): WYH_RS06540 (WP_046903202.1, 377 aa)
- ProA, Gamma-glutamyl phosphate reductase (COG0014; EC 1.2.1.41): WYH_RS11485 (WP_046903943.1, 424 aa)
- ProC, Pyrroline-5-carboxylate reductase (COG0345; EC 1.5.1.2): WYH_RS06565 (WP_046903206.1, 268 aa)
- OCDMu, Ornithine cyclodeaminase (COG2423; EC 4.3.1.12): WYH_RS09150 (WP_046903582.1, 328 aa)
